Protein modification > hydroxylation
Secale cereale, MapMan bin assignment (PLAZA 5.0)

Identifier: 18.9
Parent bin: Protein modification
Child terms with annotated genes: Protein modification > hydroxylation > prolyl hydroxylase (11)

Protein modification > hydroxylation > prolyl hydroxylase (11):
GWHGASIY001724, GWHGASIY001990, GWHGASIY008490, GWHGASIY014051, GWHGASIY027434, GWHGASIY028269, GWHGASIY028276, GWHGASIY028291, GWHGASIY029186, GWHGASIY034472, GWHGASIY037793
